Organism: Pichia membranifaciens. Proteins placed by automatic annotation (unreviewed entries).

Sub-pathway: L-leucine from 3-methyl-2-oxobutanoate
Step 2 of 4: 3-isopropylmalate dehydratase (EC 4.2.1.33). Genes: PMKS-000384 (A0A1Q2YBX3)
  (2R,3S)-3-isopropylmalate = (2S)-2-isopropylmalate [RHEA:32287]

Pathway: L-leucine biosynthesis (amino-acid biosynthesis) in Pichia membranifaciens.
